Organism: Homoserinimonas hongtaonis. Proteins placed by automatic annotation (unreviewed entries).

Sub-pathway: L-histidine from 5-phospho-alpha-D-ribose 1-diphosphate
Step 1 of 9: ATP phosphoribosyltransferase (EC 2.4.2.17). Genes: hisG (DF220_01825, A0A2U1SYU4)
  1-(5-phospho-beta-D-ribosyl)-ATP + diphosphate = 5-phospho-alpha-D-ribose 1-diphosphate + ATP [RHEA:18473]
Step 2 of 9: phosphoribosyl-ATP diphosphatase (EC 3.6.1.31). Genes: hisE (DF220_01830, A0A2U1SYL4)
  1-(5-phospho-beta-D-ribosyl)-ATP + H2O = 1-(5-phospho-beta-D-ribosyl)-5'-AMP + diphosphate + H(+) [RHEA:22828]
Step 3 of 9: phosphoribosyl-AMP cyclohydrolase (EC 3.5.4.19); phosphoribosyl-ATP diphosphatase (EC 3.6.1.31). Genes: hisI (DF220_01815, A0A2U1SYK7)
  1-(5-phospho-beta-D-ribosyl)-5'-AMP + H2O = 1-(5-phospho-beta-D-ribosyl)-5-[(5-phospho-beta-D-ribosylamino)methylideneamino]imidazole-4-carboxamide [RHEA:20049]
  1-(5-phospho-beta-D-ribosyl)-ATP + H2O = 1-(5-phospho-beta-D-ribosyl)-5'-AMP + diphosphate + H(+) [RHEA:22828]
Step 4 of 9: 1-(5-phosphoribosyl)-5-[(5-phosphoribosylamino)methylideneamino]imidazole-4-carboxamide isomerase (EC 5.3.1.16). Genes: hisA (DF220_13305, A0A2U1SXP1)
  1-(5-phospho-beta-D-ribosyl)-5-[(5-phospho-beta-D-ribosylamino)methylideneamino]imidazole-4-carboxamide = 5-[(5-phospho-1-deoxy-D-ribulos-1-ylimino)methylamino]-1-(5-phospho-beta-D-ribosyl)imidazole-4-carboxamide [RHEA:15469]
Step 5 of 9: imidazole glycerol-phosphate synthase (EC 4.3.2.10). Genes: hisF (DF220_01820, A0A2U1SYN2)
  5-[(5-phospho-1-deoxy-D-ribulos-1-ylimino)methylamino]-1-(5-phospho-beta-D-ribosyl)imidazole-4-carboxamide + L-glutamine = D-erythro-1-(imidazol-4-yl)glycerol 3-phosphate + 5-amino-1-(5-phospho-beta-D-ribosyl)imidazole-4-carboxamide + L-glutamate + H(+) [RHEA:24793]
Step 5 of 9: imidazole glycerol-phosphate synthase (EC 4.3.2.10); glutaminase (EC 3.5.1.2). Genes: hisH (DF220_13300, A0A2U1SXI7)
  5-[(5-phospho-1-deoxy-D-ribulos-1-ylimino)methylamino]-1-(5-phospho-beta-D-ribosyl)imidazole-4-carboxamide + L-glutamine = D-erythro-1-(imidazol-4-yl)glycerol 3-phosphate + 5-amino-1-(5-phospho-beta-D-ribosyl)imidazole-4-carboxamide + L-glutamate + H(+) [RHEA:24793]
  L-glutamine + H2O = L-glutamate + NH4(+) [RHEA:15889]
Step 6 of 9: imidazoleglycerol-phosphate dehydratase (EC 4.2.1.19). Genes: hisB (DF220_13295, A0A2U1SXK1)
  D-erythro-1-(imidazol-4-yl)glycerol 3-phosphate = 3-(imidazol-4-yl)-2-oxopropyl phosphate + H2O [RHEA:11040]
Step 7 of 9: histidinol-phosphate transaminase (EC 2.6.1.9). Genes: hisC (DF220_13290, A0A2U1SXF7)
  L-histidinol phosphate + 2-oxoglutarate = 3-(imidazol-4-yl)-2-oxopropyl phosphate + L-glutamate [RHEA:23744]
Step 8 of 9: histidinol-phosphatase (EC 3.1.3.15). Genes: hisN (DF220_12435, A0A2U1SXL4)
  L-histidinol phosphate + H2O = L-histidinol + phosphate [RHEA:14465]
Step 9 of 9: histidinol dehydrogenase (EC 1.1.1.23). Genes: hisD (DF220_01020, A0A2U1SY97)
  L-histidinol + 2 NAD(+) + H2O = L-histidine + 2 NADH + 3 H(+) [RHEA:20641]

Pathway: L-histidine biosynthesis (amino-acid biosynthesis) in Homoserinimonas hongtaonis.
